# Cell cycle organisation > mitosis and meiosis > sister chromatid separation > cohesin establishment > N-acetyltransferase cohesin cofactor (CTF7)

Organism: Asparagus officinalis
Source: MapMan bin assignment (PLAZA 5.0)

Genes assigned to this bin (3):
- evm.TU.AsparagusV1_04.737.V1.1
- evm.TU.AsparagusV1_09.124.V1.1
- evm.TU.AsparagusV1_04.736.V1.1

Identifier: 13.3.4.3.3
Parent bin: Cell cycle organisation > mitosis and meiosis > sister chromatid separation > cohesin establishment
